A KEGG organism pathway
Organism: Lagenorhynchus albirostris (white-beaked dolphin) (Eukaryotes > Animals > Mammals > Artiodactyla)
The steps and any description are KEGG's general ones. This genome's genes are matched to them by orthology.

[Genes]
EIF2S1 (132515048): translation initiation factor 2 subunit 1 [K03237]
EIF2S2 (132505323): (RefSeq) eukaryotic translation initiation factor 2 subunit 2 [K03238]
EIF2B1 (132532078): translation initiation factor eIF-2B subunit alpha [K03239]
EIF2B5 (132521034): translation initiation factor eIF-2B subunit epsilon [K03240]
EIF2B3 (132514837): translation initiation factor eIF-2B subunit gamma [K03241]
EIF2S3 (132513925): translation initiation factor 2 subunit 3 [K03242]
132518619: translation initiation factor 2 subunit 3 [K03242]
132528059: translation initiation factor eIF-2B subunit delta [K03680]
EIF2B4 (132531836): translation initiation factor eIF-2B subunit delta [K03680]
EIF2B2 (132511982): translation initiation factor eIF-2B subunit beta [K03754]
132507477: molecular chaperone DnaK [K04043]
HSPA9 (132517098): molecular chaperone DnaK [K04043]
HSPD1 (132522196): chaperonin GroEL [K04077; EC 5.6.1.7]
132518170: LOW QUALITY PROTEIN: heat shock protein HSP 90-beta-like [K04079]
132523792: heat shock protein HSP 90-beta-like [K04079]
HSP90AA1 (132525598): (RefSeq) heat shock protein HSP 90-alpha [K04079]
HSP90AB1 (132527381): (RefSeq) heat shock protein HSP 90-beta [K04079]
ATF4 (132529576): cyclic AMP-dependent transcription factor ATF-4 [K04374]
DDIT3 (132529385): DNA damage-inducible transcript 3 [K04452]
PPP1CC (132504045): (RefSeq) serine/threonine-protein phosphatase PP1-gamma catalytic subunit isoform X1 [K06269; EC 3.1.3.16]
PPP1CA (132525575): (RefSeq) serine/threonine-protein phosphatase PP1-alpha catalytic subunit [K06269; EC 3.1.3.16]
PPP1CB (132531345): (RefSeq) serine/threonine-protein phosphatase PP1-beta catalytic subunit [K06269; EC 3.1.3.16]
MTOR (132515236): serine/threonine-protein kinase mTOR [K07203; EC 2.7.11.1]
RPTOR (132510842): regulatory associated protein of mTOR [K07204]
CHAC1 (132519619): glutathione-specific gamma-glutamylcyclotransferase [K07232; EC 4.3.2.7]
CHAC2 (132531457): glutathione-specific gamma-glutamylcyclotransferase [K07232; EC 4.3.2.7]
MLST8 (132506443): target of rapamycin complex subunit LST8 [K08266]
DDIT4 (132507415): DNA-damage-inducible transcript 4 [K08270]
GABARAPL2 (132510216): GABA(A) receptor-associated protein [K08341]
GABARAP (132511607): GABA(A) receptor-associated protein [K08341]
GABARAPL1 (132529868): GABA(A) receptor-associated protein [K08341]
LONP1 (132517718): ATP-dependent Lon protease [K08675; EC 3.4.21.53]
EIF2AK3 (132531037): eukaryotic translation initiation factor 2-alpha kinase 3 [K08860; EC 2.7.11.1]
HSPA5 (132523361): endoplasmic reticulum chaperone BiP [K09490; EC 5.6.1.10]
PMAIP1 (132532347): phorbol-12-myristate-13-acetate-induced protein 1 [K10131]
BBC3 (132509271): Bcl-2-binding component 3 [K10132]
TELO2 (132505385): telomere length regulation protein [K11137]
PPP1R15A (132509929): (RefSeq) protein phosphatase 1 regulatory subunit 15A [K14019]
AKT1S1 (132509913): proline-rich AKT1 substrate 1 [K16184]
EIF2AK1 (132504791): eukaryotic translation initiation factor 2-alpha kinase 1 [K16194; EC 2.7.11.1]
EIF2AK2 (132531755): (RefSeq) interferon-induced, double-stranded RNA-activated protein kinase [K16195; EC 2.7.11.1]
EIF2AK4 (132519085): eukaryotic translation initiation factor 2-alpha kinase 4 [K16196; EC 2.7.11.1]
PPP1R15B (132508820): (RefSeq) protein phosphatase 1 regulatory subunit 15B isoform X1 [K17558]
TRIB3 (132505002): tribbles homolog 3 [K19518]
GRB10 (132524911): growth factor receptor-bound protein 10 [K20064]
DEPTOR (132508259): DEP domain-containing mTOR-interacting protein [K20402]
TTI1 (132505122): TELO2-interacting protein 1 [K20403]
FGF21 (132510315): fibroblast growth factor 21 [K22429]
CHCHD10 (132503851): coiled-coil-helix-coiled-coil-helix domain-containing protein 10 [K22759]
OMA1 (132516165): metalloendopeptidase OMA1, mitochondrial [K23010; EC 3.4.24.-]

This pathway is Integrated stress response (ISR) signaling pathway - Lagenorhynchus albirostris (white-beaked dolphin).
KEGG pathway lalb04156
Class: Cellular Processes > Cell growth and death
